A KEGG organism pathway
Organism: Citricoccus sp. SGAir0253 (Prokaryotes > Bacteria > Actinomycetota > Citricoccus)
The steps and any description are KEGG's general ones. This genome's genes are matched to them by orthology.

Interactions and regulation (reference wiring, genes placed by orthology):
  E7744_12210 [regX3] induces expression of E7744_00410 [pstS].
  E7744_05695 [mtrA] induces expression of dnaA.

Genes:
  E7744_12210: response regulator transcription factor [K07776]
  E7744_00410: phosphate ABC transporter substrate-binding protein PstS [K02040]
  E7744_02850: response regulator transcription factor [K07667]
  E7744_02045: tripartite tricarboxylate transporter substrate binding protein [K07795]
  E7744_05695: response regulator transcription factor [K07670]
  dnaA (E7744_00005): chromosomal replication initiator protein DnaA [K02313]
  E7744_01775: CoA ester lyase [K01644; EC 4.1.3.34]
  E7744_10365: nitrate reductase subunit alpha [K00370; EC 1.7.5.1, 1.7.99.-]
  narH (E7744_10360): nitrate reductase subunit beta [K00371; EC 1.7.5.1, 1.7.99.-]
  narI (E7744_10350): respiratory nitrate reductase subunit gamma [K00374; EC 1.7.5.1, 1.7.99.-]
  E7744_10165: CpaF family protein [K02283; EC 7.4.2.8]
  glnA (E7744_06355): type I glutamate--ammonia ligase [K01915; EC 6.3.1.2]
  glnA (E7744_06370): type I glutamate--ammonia ligase [K01915; EC 6.3.1.2]
  E7744_00920: short-chain fatty acid transporter [K02106]
  E7744_06085: acetyl-CoA C-acetyltransferase [K00626; EC 2.3.1.9]
  E7744_03235: Crp/Fnr family transcriptional regulator [K10914]
  E7744_06475: cytochrome ubiquinol oxidase subunit I [K00425; EC 7.1.1.7]
  E7744_11045: hypothetical protein [K25307; EC 3.1.3.48]
  E7744_09355: UDP-N-acetylglucosamine 2-epimerase (non-hydrolyzing) [K01791; EC 5.1.3.14]
  wecC (E7744_09405): UDP-N-acetyl-D-mannosamine dehydrogenase [K02472; EC 1.1.1.336]

Name of this pathway: Two-component system - Citricoccus sp. SGAir0253
KEGG pathway cig02020
Class: Environmental Information Processing > Signal transduction

Two-component signal transduction systems enable bacteria to sense, respond, and adapt to changes in their environment or in their intracellular state. Each two-component system consists of a sensor protein-histidine kinase (HK) and a response regulator (RR). In the prototypical two-component pathway, the sensor HK phosphorylates its own conserved His residue in response to a signal(s) in the environment. Subsequently, the phosphoryl group of HK is transferred onto a specific Asp residue on the RR. The activated RR can then effect changes in cellular physiology, often by regulating gene expression. Two-component pathways thus often enable cells to sense and respond to stimuli by inducing changes in transcription.
